DTTP biosynthesis in Cerasicoccus arenae

Class: Pyrimidine metabolism. Proteins placed by automatic annotation (unreviewed entries).

Member: thymidylate synthase (EC 2.1.1.45). Genes: thyA (GCM10007047_24000, A0A8J3DCN9)
  dUMP + (6R)-5,10-methylene-5,6,7,8-tetrahydrofolate = 7,8-dihydrofolate + dTMP [RHEA:12104]
